Organism: Daucus carota
Source: MapMan bin assignment (PLAZA 5.0)

Genes assigned to this bin (1):
- DCAR_024416

MapMan bin: Coenzyme metabolism > tetrahydrofolate metabolism > dihydrofolate synthetase
Identifier: 7.5.4
Parent bin: Coenzyme metabolism > tetrahydrofolate metabolism
